Aromatic amino acid biosynthesis in Aliiglaciecola LCG003

Genome GCF_030316135.1 (Gammaproteobacteria); 18 of 23 orthologous groups present.

- AroG1, 3-deoxy-D-arabino-heptulosonate 7-phosphate (DAHP) synthase (COG0722; EC 2.5.1.54): QR722_RS12380 (WP_286283167.1, 363 aa)
  D-erythrose 4-phosphate + phosphoenolpyruvate + H2O = 7-phospho-2-dehydro-3-deoxy-D-arabino-heptonate + phosphate
- AroG2, 3-deoxy-D-arabino-heptulosonate 7-phosphate (DAHP) synthase (COG3200; EC 2.5.1.54): QR722_RS11905 (WP_286283071.1, 448 aa)
  D-erythrose 4-phosphate + phosphoenolpyruvate + H2O = 7-phospho-2-dehydro-3-deoxy-D-arabino-heptonate + phosphate
- AroB, 3-dehydroquinate synthetase (COG0337; EC 4.2.3.4): QR722_RS02935 (WP_286285259.1, 355 aa)
  7-phospho-2-dehydro-3-deoxy-D-arabino-heptonate = 3-dehydroquinate + phosphate
- AroQ, 3-dehydroquinate dehydratase (COG0757; EC 4.2.1.10): QR722_RS18300 (WP_286284425.1, 144 aa)
  3-dehydroquinate = 3-dehydroshikimate + H2O
- AroE, Shikimate 5-dehydrogenase (COG0169; EC 1.1.1.25): QR722_RS00130 (WP_286284714.1, 278 aa)
  shikimate + NADP(+) = 3-dehydroshikimate + NADPH + H(+)
- AroK, Shikimate kinase (COG0703; EC 2.7.1.71): QR722_RS02940 (WP_286285260.1, 171 aa)
  shikimate + ATP = 3-phosphoshikimate + ADP + H(+)
- AroA, 5-enolpyruvylshikimate-3-phosphate synthase (COG0128; EC 2.5.1.19): QR722_RS09065 (WP_286287351.1, 426 aa)
  3-phosphoshikimate + phosphoenolpyruvate = 5-O-(1-carboxyvinyl)-3-phosphoshikimate + phosphate
- AroC, Chorismate synthase (COG0082; EC 4.2.3.5): QR722_RS13295 (WP_286283361.1, 365 aa)
  5-O-(1-carboxyvinyl)-3-phosphoshikimate = chorismate + phosphate
- PheA, Chorismate mutase (COG1605; EC 5.4.99.5): QR722_RS12360 (WP_286283162.1, 393 aa), QR722_RS12375 (WP_286283166.1, 377 aa)
  chorismate = prephenate
- PheA2, Prephenate dehydratase (COG0077; EC 4.2.1.51): QR722_RS12360 (WP_286283162.1, 393 aa)
  prephenate + H(+) = 3-phenylpyruvate + CO2 + H2O
- TyrA, Prephenate dehydrogenase (COG0287; EC 1.3.1.12): QR722_RS12375 (WP_286283166.1, 377 aa)
  prephenate + NAD(+) = 3-(4-hydroxyphenyl)pyruvate + CO2 + NADH
- TrpE, Anthranilate/para-aminobenzoate synthases component I (COG0147): QR722_RS07415 (WP_286286709.1, 535 aa), QR722_RS08310 (WP_286287040.1, 473 aa)
- PabA, Anthranilate/para-aminobenzoate synthase component II (glutamine amidotransferase) (COG0512): QR722_RS02895 (WP_286285251.1, 212 aa), QR722_RS07410 (WP_286286707.1, 200 aa)
- TrpD, Anthranilate phosphoribosyltransferase glycosyltransferase domain (COG0547; EC 2.4.2.18): QR722_RS07405 (WP_286286706.1, 343 aa), QR722_RS08775 (WP_286287241.1, 353 aa)
  N-(5-phospho-beta-D-ribosyl)anthranilate + diphosphate = 5-phospho-alpha-D-ribose 1-diphosphate + anthranilate
- TrpF, Phosphoribosylanthranilate isomerase (COG0135; EC 5.3.1.24): QR722_RS07400 (WP_286286704.1, 465 aa)
  N-(5-phospho-beta-D-ribosyl)anthranilate = 1-(2-carboxyphenylamino)-1-deoxy-D-ribulose 5-phosphate
- TrpC, Indole-3-glycerol phosphate synthase (COG0134; EC 4.1.1.48): QR722_RS07400 (WP_286286704.1, 465 aa)
  1-(2-carboxyphenylamino)-1-deoxy-D-ribulose 5-phosphate + H(+) = (1S,2R)-1-C-(indol-3-yl)glycerol 3-phosphate + CO2 + H2O
- TrpA, Tryptophan synthase alpha chain (COG0159; EC 4.2.1.20): QR722_RS07390 (WP_286286699.1, 268 aa)
  (1S,2R)-1-C-(indol-3-yl)glycerol 3-phosphate + L-serine = D-glyceraldehyde 3-phosphate + L-tryptophan + H2O
- TrpB, Tryptophan synthase beta chain (COG0133; EC 4.2.1.20): QR722_RS07395 (WP_286286702.1, 393 aa)
  (1S,2R)-1-C-(indol-3-yl)glycerol 3-phosphate + L-serine = D-glyceraldehyde 3-phosphate + L-tryptophan + H2O
Not found in this genome: AroGA (COG2876), AroD (COG0710), AroK2 (COG1685), AroH (COG4401), TrpB2 (COG1350)
